# Nucleocytoplasmic transport - Suncus etruscus (white-toothed pygmy shrew)
KEGG pathway setr03013
Organism: Suncus etruscus (white-toothed pygmy shrew) (Eukaryotes > Animals > Mammals > Eulipotyphla)
Derived from the reference map by orthology, which does not show that the pathway is active here.
Class: Genetic Information Processing > Translation

[Genes]
EEF1A1 (126013700): elongation factor 1-alpha 1 [K03231]
EEF1A2 (126013927): elongation factor 1-alpha 2 [K03231]
126015907: elongation factor 1-alpha 1-like [K03231]
126032088: elongation factor 1-alpha 1-like [K03231]
126004424: sentrin-specific protease 2-like [K03345; EC 3.4.22.68]
126007214: LOW QUALITY PROTEIN: sentrin-specific protease 2-like [K03345; EC 3.4.22.68]
126011863: sentrin-specific protease 2-like [K03345; EC 3.4.22.68]
SENP2 (126012063): sentrin-specific protease 2 [K03345; EC 3.4.22.68]
126017555: sentrin-specific protease 2-like [K03345; EC 3.4.22.68]
126017562: sentrin-specific protease 2-like [K03345; EC 3.4.22.68]
126018371: sentrin-specific protease 2-like [K03345; EC 3.4.22.68]
126018372: sentrin-specific protease 2-like [K03345; EC 3.4.22.68]
NMD3 (126012151): 60S ribosomal export protein NMD3 [K07562]
RAN (126002038): GTP-binding nuclear protein Ran [K07936]
126028093: GTP-binding nuclear protein Ran-like [K07936]
TPR (126013344): nucleoprotein TPR [K09291]
UBE2I (126001150): SUMO-conjugating enzyme UBC9 [K10577]
126001194: ubiquitin-conjugating enzyme E2 I [K10577]
125998202: small ubiquitin-related modifier 1 [K12160]
125998931: small ubiquitin-related modifier 3-like [K12160]
126004447: small ubiquitin-related modifier 1-like [K12160]
126011363: small ubiquitin-related modifier 1-like isoform X1 [K12160]
126019114: E3 SUMO-protein ligase RanBP2 [K12172; EC 2.3.2.-]
DDX39B (125996435): spliceosome RNA helicase DDX39B [K12812; EC 5.6.2.7]
ACIN1 (126001347): apoptotic chromatin condensation inducer in the nucleus [K12875]
RBM8A (126020618): RNA-binding protein 8A [K12876]
125996504: protein mago nashi homolog [K12877]
MAGOHB (126022444): protein mago nashi homolog 2 [K12877]
THOC1 (126003713): THO complex subunit 1 [K12878]
THOC2 (125999091): THO complex subunit 2 [K12879]
THOC3 (126011968): THO complex subunit 3 [K12880]
ALYREF (126013644): THO complex subunit 4 [K12881]
NCBP1 (126023355): nuclear cap-binding protein subunit 1 [K12882]
NCBP2 (126012186): nuclear cap-binding protein subunit 2 [K12883]
EIF4A3 (126013438): eukaryotic initiation factor 4A-III [K13025; EC 5.6.2.7]
PNN (125998478): pinin [K13114]
SNUPN (126015620): snurportin-1 [K13151]
SRRM1 (126011396): serine/arginine repetitive matrix protein 1 [K13171]
126025759: THO complex subunit 5 [K13174]
THOC5 (126030733): THO complex subunit 5 [K13174]
THOC6 (126001260): THO complex subunit 6 [K13175]
126013766: THO complex subunit 7 [K13176]
THOC7 (126013909): THO complex subunit 7 [K13176]
SEC13 (125998074): protein SEC13 homolog isoform X1 [K14004]
125998904: nuclear RNA export factor [K14284]
NXF1 (126017919): nuclear RNA export factor [K14284]
NXT1 (126011488): NTF2-related export protein 1/2 [K14285]
XPOT (126021866): exportin-T [K14288]
XPO5 (125996547): exportin-5 [K14289]
XPO1 (126024339): exportin-1 [K14290]
PHAX (126006443): phosphorylated adapter RNA export protein [K14291]
KPNB1 (126016692): importin subunit beta-1 isoform X1 [K14293]
PYM1 (126023035): partner of Y14 and mago [K14294]
NUP50 (126006253): nuclear pore complex protein Nup50 [K14295]
NUP153 (125995832): nuclear pore complex protein Nup153 [K14296]
NUP98 (126018126): nuclear pore complex protein Nup98-Nup96 isoform X1 [K14297]
RAE1 (126013319): mRNA export factor RAE1 [K14298]
SEH1L (126025995): LOW QUALITY PROTEIN: nucleoporin SEH1 [K14299]
NUP133 (126013356): nuclear pore complex protein Nup133 [K14300]
NUP107 (126021867): nuclear pore complex protein Nup107 [K14301]
NUP37 (126022301): nucleoporin Nup37 [K14302]
NUP160 (126017586): nuclear pore complex protein Nup160 isoform X1 [K14303]
NUP85 (126001246): nuclear pore complex protein Nup85 [K14304]
NUP43 (126031115): nucleoporin Nup43 [K14305]
NUP62 (126027960): nuclear pore complex protein Nup62 [K14306]
NUP58 (126015755): nucleoporin p58/p45 [K14307]
NUP54 (126032598): nuclear pore complex protein Nup54 [K14308]
NUP93 (126027142): nuclear pore complex protein Nup93 [K14309]
NUP205 (126010135): nuclear pore complex protein Nup205 [K14310]
NUP188 (126009518): nuclear pore complex protein Nup188 [K14311]
NUP155 (126001823): nuclear pore complex protein Nup155 [K14312]
NUP35 (126009191): nuclear pore complex protein Nup53 [K14313]
126032483: nuclear pore complex protein Nup53 [K14313]
NUP210 (125998275): nuclear pore complex protein Nup210 [K14314]
NUP210L (126020131): nuclear pore complex protein Nup210 [K14314]
NDC1 (126011054): nucleoporin NDC1 [K14315]
POM121L2 (125995864): nuclear pore complex protein Nup121 [K14316]
POM121C (126029555): nuclear pore complex protein Nup121 [K14316]
NUP214 (126008538): nuclear pore complex protein Nup214 [K14317]
NUP88 (126010807): nuclear pore complex protein Nup88 [K14318]
RANGAP1 (126006227): Ran GTPase-activating protein 1 [K14319]
AAAS (126022488): aladin [K14320]
NUP42 (126020020): nucleoporin-like protein 2 [K14321]
CASC3 (126017273): protein CASC3 [K14323]
SAP18 (126015707): histone deacetylase complex subunit SAP18 [K14324]
RNPS1 (126001468): RNA-binding protein with serine-rich domain 1 [K14325]
UPF1 (126030291): regulator of nonsense transcripts 1 isoform X1 [K14326; EC 5.6.2.5, 5.6.2.3]
UPF2 (126013873): regulator of nonsense transcripts 2 [K14327]
UPF3B (125999515): regulator of nonsense transcripts 3 [K14328]
UPF3A (126015569): regulator of nonsense transcripts 3 [K14328]
126032283: regulator of nonsense transcripts 3 [K14328]
KPNA6 (126011087): importin subunit alpha-7 [K15042]
126016223: LOW QUALITY PROTEIN: importin subunit alpha-1-like [K15043]
KPNA2 (126017580): importin subunit alpha-1 [K15043]
KPNA7 (126029968): importin subunit alpha-8 [K15043]
TNPO3 (126010581): transportin-3 [K15436]
CSE1L (126019127): exportin-2 [K18423]
XPO7 (126003285): exportin-7 [K18460]
126027390: ATP-dependent RNA helicase DDX19B [K18655; EC 5.6.2.7]
126027391: ATP-dependent RNA helicase DDX19A [K18655; EC 5.6.2.7]
GLE1 (126009533): mRNA export factor GLE1 [K18723]
126023806: LOW QUALITY PROTEIN: mRNA export factor GLE1-like [K18723]
126023809: mRNA export factor GLE1-like [K18723]
126023810: mRNA export factor GLE1-like [K18723]
TNPO2 (126031021): transportin-2 [K18727]
TNPO1 (126001475): transportin-1 [K18752]
126010491: importin-8 [K18755]
IPO8 (126022846): importin-8 [K18755]
IPO4 (126001204): importin-4 [K20221]
IPO5 (126016105): importin-5 [K20222]
IPO7 (126018895): importin-7 [K20223]
IPO9 (126004356): importin-9 [K20224]
TMEM33 (126032524): LOW QUALITY PROTEIN: transmembrane protein 33 [K20724]
126001363: importin subunit alpha-4/3 [K23583]
KPNA3 (126016225): importin subunit alpha-4/3 [K23583]
KPNA4 (126026196): importin subunit alpha-4/3 [K23583]
KPNA1 (126026210): importin subunit alpha-5 [K23940]
126007237: LOW QUALITY PROTEIN: protein ELYS-like [K25129]
IPO11 (126001550): importin-11 [K25201]
XPO4 (126015634): exportin-4 [K25203]
XPO6 (126029512): exportin-6 [K25204]
